A KEGG organism pathway
Organism: Paramacrobiotus metropolitanus (Eukaryotes > Animals > other Ecdysozoa > Tardigrades)
The steps and any description are KEGG's general ones. This genome's genes are matched to them by orthology.
Only part of this genome's gene assignments is listed here.

[Reactions]
  L-Aspartate => Iminoaspartate. L-Aspartate + NAD+ <=> Iminoaspartate + NADH + H+ (R07410, EC 1.4.1.21). Catalysed by aspartate dehydrogenase: 129581452.
  L-Aspartate => Iminoaspartate. L-Aspartate + NADP+ <=> Iminoaspartate + NADPH + H+ (R07407, EC 1.4.1.21). Catalysed by aspartate dehydrogenase: 129581452.
  Deamino-NAD+ => NAD+. ATP + Deamino-NAD+ + L-Glutamine + H2O <=> AMP + Diphosphate + NAD+ + L-Glutamate (R00257, EC 6.3.5.1). Catalysed by NAD+ synthase (glutamine-hydrolysing): 129584857.
  Nicotinate D-ribonucleotide <=> Nicotinate. Nicotinate D-ribonucleotide + Diphosphate + ADP + Orthophosphate <=> Nicotinate + 5-Phospho-alpha-D-ribose 1-diphosphate + ATP + H2O + H+ (R01724, EC 6.3.4.21). Catalysed by nicotinate phosphoribosyltransferase: 129597706.
  Nicotinate D-ribonucleotide => Nicotinate D-ribonucleoside. Nicotinate D-ribonucleotide + H2O <=> Nicotinate D-ribonucleoside + Orthophosphate (R03346, EC 3.1.3.5). Catalysed by 5'-nucleotidase: 129599688.
  Nicotinate D-ribonucleoside => Nicotinate D-ribonucleotide. Nicotinate D-ribonucleotide + ADP <=> Nicotinate D-ribonucleoside + ATP (R03347, EC 2.7.1.173). Catalysed by nicotinamide/nicotinate riboside kinase: 129598236.
  Deamino-NAD+ => Nicotinate D-ribonucleotide. Deamino-NAD+ + H2O <=> AMP + Nicotinate D-ribonucleotide (R03004, EC 3.6.1.9). Catalysed by ectonucleotide pyrophosphatase/phosphodiesterase family member 1/3: 129581857, 129591858.
  NAD+ => Nicotinamide. NAD+ + H2O <=> Nicotinamide + ADP-ribose (R00102, EC 3.2.2.6). Catalysed by NAD(+) hydrolase SARM1: 129581050.
  Nicotinamide => 1-Methylnicotinamide. S-Adenosyl-L-methionine + Nicotinamide + H+ <=> S-Adenosyl-L-homocysteine + 1-Methylnicotinamide (R01269, EC 2.1.1.1). Catalysed by nicotinamide N-methyltransferase: 129587429.
  NAD+ => Nicotinamide D-ribonucleotide. NAD+ + H2O <=> AMP + Nicotinamide D-ribonucleotide (R00103, EC 3.6.1.9). Catalysed by ectonucleotide pyrophosphatase/phosphodiesterase family member 1/3: 129581857, 129591858.
  NAD+ => Nicotinamide. NAD+ + Histone N6-acetyl-L-lysine + H2O <=> Nicotinamide + Histone-L-lysine + O-Acetyl-ADP-ribose + H+ (R10633, EC 2.3.1.286). Catalysed by NAD-dependent protein deacetylase sirtuin 1: 129591641; NAD-dependent protein deacetylase/lipoamidase sirtuin 4: 129584668; NAD-dependent protein deacetylase sirtuin 5: 129591884; NAD-dependent protein deacetylase sirtuin 6: 129583341; NAD-dependent protein deacetylase sirtuin 7: 129598012.
  NAD+ => Nicotinamide. NAD+ + Protein N6-acetyl-L-lysine + H2O <=> Nicotinamide + Protein lysine + O-Acetyl-ADP-ribose + H+ (R10634, EC 2.3.1.286). Catalysed by NAD-dependent protein deacetylase sirtuin 1: 129591641; NAD-dependent protein deacetylase/lipoamidase sirtuin 4: 129584668; NAD-dependent protein deacetylase sirtuin 5: 129591884; NAD-dependent protein deacetylase sirtuin 6: 129583341; NAD-dependent protein deacetylase sirtuin 7: 129598012.
  Nicotinamide D-ribonucleotide => Nicotinamide-beta-riboside. Nicotinamide D-ribonucleotide + H2O <=> Nicotinamide-beta-riboside + Orthophosphate (R02323, EC 3.1.3.5). Catalysed by 5'-nucleotidase: 129599688.
  Nicotinamide-beta-riboside => Nicotinamide D-ribonucleotide. ATP + Nicotinamide-beta-riboside <=> ADP + Nicotinamide D-ribonucleotide (R02324, EC 2.7.1.22). Catalysed by nicotinamide/nicotinate riboside kinase: 129598236.

The pathway described above: Nicotinate and nicotinamide metabolism - Paramacrobiotus metropolitanus
KEGG pathway pmeo00760
Class: Metabolism > Metabolism of cofactors and vitamins
